L-methionine biosynthesis via salvage pathway in Nitrospira moscoviensis

Class: Amino-acid biosynthesis. Proteins placed by automatic annotation (unreviewed entries).

Sub-pathway: S-methyl-5-thio-alpha-D-ribose 1-phosphate from S-methyl-5'-thioadenosine (phosphorylase route)
Step 1 of 1: S-methyl-5'-thioadenosine phosphorylase (EC 2.4.2.28). Genes: mtnP (NITMOv2_3690, A0A0K2GHH8)
  S-methyl-5'-thioadenosine + phosphate = 5-(methylsulfanyl)-alpha-D-ribose 1-phosphate + adenine [RHEA:11852]

Sub-pathway: L-methionine from S-methyl-5-thio-alpha-D-ribose 1-phosphate
Step 1 of 6: S-methyl-5-thioribose-1-phosphate isomerase (EC 5.3.1.23). Genes: mtnA (NITMOv2_1812, A0A0K2GCA0)
  5-(methylsulfanyl)-alpha-D-ribose 1-phosphate = 5-(methylsulfanyl)-D-ribulose 1-phosphate [RHEA:19989]
